EMBL GEMs Mycobacterium senuense DSM 44999: genome-scale metabolic model of Mycobacterium senuense DSM 44999
Built automatically with CarveMe from the RefSeq genome (Machado et al. 2018, PMID 30192979).

The model has 1352 reactions, 998 metabolites and 752 genes. Metabolites by compartment: cytosol 769, extracellular space 116, periplasm 113.
The model file names no subsystems; reactions are grouped by the subsystem or pathway that their identifiers have in BiGG, VMH, KEGG or MetaCyc, so a group may be only a fragment of its pathway.

Subsystems (reactions, genes):
- Cofactor and Prosthetic Group Biosynthesis: 120, 100
- Exchange and demand reactions: 117, 0
- Glycerophospholipid metabolism: 87, 22
- Transport, Inner Membrane: 84, 17
- Nucleotide Salvage Pathway: 82, 53
- Cell Envelope Biosynthesis: 80, 46
- Alternate Carbon Metabolism: 79, 73
- Transport: 55, 29
- Transport, Outer Membrane Porin: 52, 2
- Membrane Lipid Metabolism: 46, 33
- Transport, extracellular: 28, 10
- Inorganic Ion Transport and Metabolism: 26, 10
- Arginine and proline metabolism: 23, 24
- Glycolysis / Gluconeogenesis: 23, 28
- Oxidative Phosphorylation: 21, 44
- Membrane Metabolism: 20, 8
- Purine and Pyrimidine Biosynthesis: 20, 23
- Tyrosine, Tryptophan, and Phenylalanine Metabolism: 20, 18
- Valine, leucine, and isoleucine metabolism: 17, 17
- Methionine Metabolism: 17, 13
- Reactions with no subsystem: 17, 10
- Citric Acid Cycle: 14, 20
- Threonine and Lysine Metabolism: 14, 18
- Nitrogen metabolism: 12, 11
- Fatty Acid Metabolism: 12, 8
- Folate Metabolism: 12, 13
- Pyruvate metabolism: 11, 11
- Histidine metabolism: 10, 11
- Transport, Outer Membrane: 8, 2
- Cysteine Metabolism: 8, 15
- Carbohydrates and related molecules: 8, 3
- Pentose phosphate pathway: 8, 9
- Vitamins and Cofactor Biosynthesis: 7, 4
- Alanine and Aspartate Metabolism: 7, 10
- Glycine and Serine Metabolism: 7, 9
- Anaplerotic Reactions: 7, 7
- Redox Metabolism: 6, 7
- Lysine metabolism: 6, 4
- Fatty acid activation: 6, 9
- Glutamate metabolism: 6, 6
- 4 hydroxyphenylacetate catabolism: 5, 5
- Lipids: 5, 5
- TCA cycle: 5, 7
- Methylglyoxal Metabolism: 5, 5
- Valine, leucine and isoleucine degradation: 5, 4
- Sulfur metabolism: 4, 3
- Other Amino Acid Metabolism: 4, 2
- Putative Transporters: 4, 0
- Polyprenyl Metabolism: 4, 1
- Lipopolysaccharide Biosynthesis / Recycling: 4, 0
- Tyrosine metabolism: 3, 4
- Fatty Acid Degradation: 3, 9
- Propanoate metabolism: 3, 9
- Nucleotide Metabolism: 3, 3
- Membrane bioenergetics: 3, 1
- Phosphate and sulfur: 3, 1
- Galactose metabolism: 3, 0
- Glyoxylate and dicarboxylate metabolism: 3, 4
- Energy Metabolism: 3, 2
- Central Metabolism: 3, 5
- Aromatic Acid Breakdown: 2, 2
- Purine synthesis: 2, 1
- Glycerolipid metabolism: 2, 3
- Glycine, serine and threonine metabolism: 2, 3
- Alternate Carbon and Nitrogen source, Amines and Polyamines Metabolism: 2, 3
- Aromatic Compound degradation: 2, 2
- Nucleotides: 2, 2
- Pyrimidine metabolism: 2, 1
- Riboflavin metabolism: 2, 2
- Glyoxylate Metabolism: 2, 1
- Glutathione metabolism: 2, 2
- Glycine, serine, alanine, and threonine metabolism: 2, 1
- Channel-type facilitator: 2, 5
- Starch and sucrose metabolism: 2, 2
- Sugar Metabolism: 2, 2
- NAD Metabolism: 2, 2
- Biomass and maintenance functions: 2, 3
- Amino Acid Metabolism: 2, 4
- Gluconeogenesis: 2, 4
- Phenylalanine metabolism: 2, 1
- Respiration: 2, 2
- Cofactor Metabolism: 2, 2
- Benzoate degradation: 1, 2
- Urea cycle and metabolism of amino groups: 1, 1
- Aminosugars metabolism: 1, 1
- Transport of unknown mechanism: 1, 0
- Thiamine metabolism: 1, 1
- IMP Biosynthesis: 1, 3
- Murein Recycling: 1, 2
- Ubiquinone Biosynthesis: 1, 1
- Folate biosynthesis: 1, 0
- UTP/CTP de novo Synthesis: 1, 1
- Respiratory chain: 1, 2
- One carbon pool by folate: 1, 1
- Butanoate metabolism: 1, 3
- Fructose and mannose metabolism: 1, 1
- Photosynthesis: 1, 1
- Inositol phosphate metabolism: 1, 1
- 1 2 Propanediol Catabolism: 1, 1
- Inositol Metabolism: 1, 1
- Nicotinate and nicotinamide metabolism: 1, 1
- Purine metabolism: 1, 1
- Other: 1, 0
- Nitrite metabolism: 1, 1
- CoA Biosynthesis: 1, 1
- Vitamin B6 metabolism: 1, 1
- Pyridoxine Metabolism: 1, 1
- Cofactor and Prosthetic Group Metabolism: 1, 4
- Tryptophan metabolism: 1, 1
- UREA CYCLE: 1, 0
- Nucleotides and nucleic acids: 1, 0
- Aromatic Compounds Degradation, Toluene Pathway: 1, 2

Biomass reaction Biomass reaction: 0.000215957 10-Formyltetrahydrofolate + 0.497466 L-Alanine + 0.000215957 S-Adenosyl-L-methionine + 0.286451 L-Arginine + 0.233442 L-Asparagine + 0.233442 L-Aspartate + 52.4155 ATP + 0.00504062 Calcium + 0.00504062 Chloride + 0.000557809 Coenzyme A + 9.68419e-05 Co2+ + 0.129292 CTP + 0.000686609 Cu2+ + 0.0886878 L-Cysteine + 0.0253397 DATP + 0.0261638 DCTP + 0.0261638 DGTP + 0.0253397 DTTP + 0.000215957 Flavin adenine dinucleotide oxidized + 0.00650293 Fe2+ + 0.00756142 Fe3+ + 0.254849 L-Glutamine + 0.254849 L-Glutamate + 0.59329 Glycine + 0.208303 GTP + 47.0666 H2O + 0.0917461 L-Histidine + 0.281354 L-Isoleucine + 0.189029 Potassium + 0.436303 L-Leucine + 0.332324 L-Lysine + 0.148832 L-Methionine + 0.00840103 Magnesium + 0.000215957 5,10-Methylenetetrahydrofolate + 0.000669178 Mn2+ + 9.68419e-05 Menaquinol 8 + 0.00177318 Nicotinamide adenine dinucleotide + 0.000432883 Nicotinamide adenine dinucleotide phosphate + 0.179414 L-Phenylalanine + 0.214074 L-Proline + 0.000215957 Pyridoxal 5'-phosphate + 0.000215957 Riboflavin + 0.208977 L-Serine + 0.004201 Sulfate + 0.000215957 5,6,7,8-Tetrahydrofolate + 0.000215957 Thiamine diphosphate + 0.245675 L-Threonine + 0.0550478 L-Tryptophan + 0.133541 L-Tyrosine + 0.0968419 Undecaprenyl-diphospho-N-acetylmuramoyl-(N-acetylglucosamine)-L-ala-D-glu-meso-2,6-diaminopimeloyl-D-ala-D-ala + 0.139553 UTP + 0.409798 L-Valine + 0.000330231 Zinc => 52.2462 ADP + 52.2462 H+ + 52.242 Phosphate + 0.749462 Diphosphate